Folate biosynthesis in Segatella copri DSM 18205

Genome GCF_020735445.1 (Bacteroidota); 7 of 9 orthologous groups present.

- FolE, GTP cyclohydrolase I (COG0302; EC 3.5.4.16): LK433_RS13295 (WP_006849057.1, 197 aa)
  GTP + H2O = 7,8-dihydroneopterin 3'-triphosphate + formate + H(+)
- NIF3, GTP cyclohydrolase II (COG0327; EC 3.5.4.16): LK433_RS06870 (WP_006847350.1, 263 aa)
  GTP + H2O = 7,8-dihydroneopterin 3'-triphosphate + formate + H(+)
- FolB, Dihydroneopterin aldolase (COG1539; EC 4.1.2.25): LK433_RS13100 (WP_006847829.1, 125 aa)
  7,8-dihydroneopterin = 6-hydroxymethyl-7,8-dihydropterin + glycolaldehyde
- FolK, 7,8-dihydro-6-hydroxymethylpterin-pyrophosphokinase (COG0801; EC 2.7.6.3): LK433_RS07660 (WP_050758648.1, 138 aa), LK433_RS13225 (WP_006849072.1, 135 aa)
  6-hydroxymethyl-7,8-dihydropterin + ATP = (7,8-dihydropterin-6-yl)methyl diphosphate + AMP + H(+)
- FolP, Dihydropteroate synthase (COG0294; EC 2.5.1.15): LK433_RS00945 (WP_006847578.1, 281 aa)
  (7,8-dihydropterin-6-yl)methyl diphosphate + 4-aminobenzoate = 7,8-dihydropteroate + diphosphate
- FolC, Folylpolyglutamate synthase/Dihydrofolate synthase (COG0285; EC 6.3.2.12;EC 6.3.2.17): LK433_RS10485 (WP_006846771.1, 412 aa)
  7,8-dihydropteroate + L-glutamate + ATP = 7,8-dihydrofolate + ADP + phosphate + H(+); (6S)-5,6,7,8-tetrahydrofolyl-(gamma-L-Glu)(n) + L-glutamate + ATP = (6S)-5,6,7,8-tetrahydrofolyl-(gamma-L-Glu)(n+1) + ADP + phosphate + H(+)
- FolA, Dihydrofolate reductase (COG0262; EC 1.5.1.3): LK433_RS12885 (WP_006847782.1, 179 aa)
  (6S)-5,6,7,8-tetrahydrofolate + NADP(+) = 7,8-dihydrofolate + NADPH + H(+)
Not found in this genome: FolE2 (COG1469), PhoA (COG1785)
